MapMan bin: RNA processing > RNA 3'-end processing > mRNA polyadenylation > Cleavage and Polyadenylation Specificity Factor (CPSF) complex > component Symplekin/Pta1
Species: Micromonas commoda
Database: MapMan bin assignment (PLAZA 5.0)
Identifier: 16.3.1.2.9
Parent bin: RNA processing > RNA 3'-end processing > mRNA polyadenylation > Cleavage and Polyadenylation Specificity Factor (CPSF) complex

Genes assigned to this bin (1):
- MCO14G537
